Recognition of fungal and bacterial pathogens and immunity response

Organism: Zea mays ver5
Source: Plant Reactome R-ZMY-9611432; GO: response to stress (GO:0006950)

Inferred computationally, by protein orthology, from the curated rice pathway; names of forms and residue numbers follow that pathway's proteins.

Part of: Responses to stimuli: biotic stimuli and stresses

Steps, following the curated links (steps without a link are placed after those that make their inputs):

1. fungal pathogen recognition step1 by LYP6
Inputs: LYP6 (Zm00001eb278940) [plasma membrane] + chitin [extracellular region]
Outputs: chitin:LYP6 [plasma membrane]
Where:
  chitin = complex of GlcNAc
  GlcNAc = aldehydo-N-acetyl-D-glucosamine
  chitin:LYP6 = complex of LYP6 (Zm00001eb278940), chitin (from fungal pathogen)
  chitin (from fungal pathogen) = complex of GlcNAc
Next: step 2

2. Fungal recognition step 2: LYP6:chitin activates CERK1
Inputs: CERK1:RacGEF1 + chitin:LYP6
Outputs: chitin:LYP6:phospho-CERK1:RacGEF1
Compartment: plasma membrane
Where:
  CERK1:RacGEF1 = complex of Zm00001eb147940, CERK1 (Zm00001eb037080)
  chitin:LYP6:phospho-CERK1:RacGEF1 = complex of chitin:LYP6, phospho-phosphorylated-CERK1 (Zm00001eb037080), Zm00001eb147940
  phospho-phosphorylated-CERK1 (Zm00001eb037080): with phosphorylated residue
Next: step 3

3. Fungal recognition by LYP6 step 3: activation of Rac1
Inputs: GTP [cytosol] + Rac1GTPase:GDP [plasma membrane]
Outputs: GDP [cytosol] + Rac1GTPase:GTP [plasma membrane]
Catalyst: chitin:LYP6:phospho-CERK1:RacGEF1 [plasma membrane], guanyl-nucleotide exchange factor activity
Where:
  Rac1GTPase:GDP = complex of RAC1 (Zm00001eb284280), GDP
  Rac1GTPase:GTP = complex of RAC1 (Zm00001eb284280)
Next: step 10

4. Fungal recognition step 2: CEBiP:chitin activates CERK1
Inputs: CERK1:RacGEF1 + 2xCEBiP:Chitin
Outputs: Chitin:CEBiP:PhosCERK1:RacGEF1
Compartment: plasma membrane
Where:
  2xCEBiP:Chitin = complex of 2 CEBiP (Zm00001eb002690), chitin (from fungal pathogen)
  Chitin:CEBiP:PhosCERK1:RacGEF1 = complex of Zm00001eb147940, phospho-phosphorylated-CERK1 (Zm00001eb037080), 2xCEBiP:Chitin

5. Fungal recognition Step 3: activation of Rac1 by Chitin: CEBiP:-phospho-CERK1:RacGEF1
Inputs: GTP [cytosol] + 2 Rac1GTPase:GDP [plasma membrane]
Outputs: GDP [cytosol] + Rac1GTPase:GTP [plasma membrane]
Catalyst: Chitin:CEBiP:PhosCERK1:RacGEF1 [plasma membrane], guanyl-nucleotide exchange factor activity
Next: step 10

6. Fungal recognition by LYP4 step 3: activation of Rac1
Inputs: GTP [cytosol] + Rac1GTPase:GDP [plasma membrane]
Outputs: GDP [cytosol] + Rac1GTPase:GTP [plasma membrane]
Catalyst: chitin:LYP4:phospho-CERK1:RacGEF1 [plasma membrane], guanyl-nucleotide exchange factor activity
Where:
  chitin:LYP4:phospho-CERK1:RacGEF1 = complex of chitin:LYP4, phospho-phosphorylated-CERK1 (Zm00001eb037080), Zm00001eb147940
  chitin:LYP4 = complex of LYP4 (Zm00001eb314660), chitin (from fungal pathogen)
Next: step 10

7. Bacterial pathogen recognition by LYP4 step 3: activation of Rac1
Inputs: GTP [cytosol] + Rac1GTPase:GDP [plasma membrane]
Outputs: GDP [cytosol] + Rac1GTPase:GTP [plasma membrane]
Catalyst: peptidoglycan:LYP4:Phospho-CERK1:RacGEF1: [plasma membrane], guanyl-nucleotide exchange factor activity
Where:
  peptidoglycan:LYP4:Phospho-CERK1:RacGEF1: = complex of peptidoglycan:LYP4, phospho-phosphorylated-CERK1 (Zm00001eb037080), Zm00001eb147940
  peptidoglycan:LYP4 = complex of LYP4 (Zm00001eb314660), Peptidoglycan (from bacterial pathogen)
  Peptidoglycan (from bacterial pathogen) = complex of peptidoglycan
  peptidoglycan (as a complex) = complex of peptidoglycan
Next: step 10

8. dephosphorylation of Rac1:GTP
Inputs: GDP [cytosol] + Rac1GTPase:GTP [plasma membrane]
Outputs: GTP [cytosol] + Rac1GTPase:GDP [plasma membrane]
Activators (+): Homologues of SPIN6 [nucleoplasm]
Where:
  Homologues of SPIN6 = any of Zm00001eb110720, Zm00001eb329690

9. Bacterial recognition by LYP6 step3:activation of Rac1 by LYP6:phospho-CERK1:RacGEF1
Inputs: GTP [cytosol] + Rac1GTPase:GDP [plasma membrane]
Outputs: GDP [cytosol] + Rac1GTPase:GTP [plasma membrane]
Catalyst: peptidoglycan:LYP6:phospho-CERK1:RacGEF1: [plasma membrane], GTP-dependent protein kinase activity (EC 2.7.11)
Where:
  peptidoglycan:LYP6:phospho-CERK1:RacGEF1: = complex of peptidoglycan:LYP6, phospho-phosphorylated-CERK1 (Zm00001eb037080), Zm00001eb147940
  peptidoglycan:LYP6 = complex of LYP6 (Zm00001eb278940), Peptidoglycan (from bacterial pathogen)
Next: step 10

10. RBOHB generate superoxide in plasma membrane in response to biotic stress
Inputs: O2 + NADPH
Outputs: NADP+ + H+ + O2.-
Compartment: cytosol
Catalyst: Homologues of phosphorylated-RBOHB [plasma membrane], oxidoreductase activity, acting on NAD(P)H (EC 1.6)
Where:
  O2.- = superoxide
  Homologues of phosphorylated-RBOHB = any of phospho-phosphorylated-RBOHB (Zm00001eb131620), phospho-phosphorylated-RBOHB (Zm00001eb341260)
  phospho-phosphorylated-RBOHB (Zm00001eb131620): with phosphorylated residue
  phospho-phosphorylated-RBOHB (Zm00001eb341260): with phosphorylated residue

11. phosphorylation of SPL11
Inputs: Homologues of SPL11
Outputs: Homologues of phosphorylated-SPL11
Compartment: nucleoplasm
Catalyst: Homologues of SPIN6, protein kinase activity
Where:
  Homologues of SPL11 = any of SPL11 (Zm00001eb029250), SPL11 (Zm00001eb136450)
  Homologues of phosphorylated-SPL11 = any of phospho-phosphorylated-SPL11 (Zm00001eb029250), phospho-phosphorylated-SPL11 (Zm00001eb136450)
  phospho-phosphorylated-SPL11 (Zm00001eb029250): with phosphorylated residue
  phospho-phosphorylated-SPL11 (Zm00001eb136450): with phosphorylated residue

12. ubiquitination of SPIN6
Inputs: Homologues of SPIN6
Outputs: Homologues of SPIN6 ubi
Compartment: nucleoplasm
Catalyst: Homologues of phosphorylated-SPL11, ubiquitin-ubiquitin ligase activity
Where:
  Homologues of SPIN6 ubi = any of Zm00001eb110720 {ubiquitinylated lysine}, Zm00001eb329690 {ubiquitinylated lysine}

13. Superoxide dismutase cytosol
Inputs: H+ + O2.-
Outputs: O2 + H2O2
Compartment: cytosol
Catalyst: SOD/SODCC, superoxide dismutase copper chaperone activity
Where:
  SOD/SODCC = any of Zm00001eb330020, Homologues of copper/zinc superoxide dismutase
  Homologues of copper/zinc superoxide dismutase = any of Zm00001eb394700, Zm00001eb016940
Follows, from another pathway: RBOHs generate superoxide from oxygen in plasma membrane (in Generation of superoxide radicals)
Leads on, in another pathway, to: Catalase cytosol (in Removal of superoxide radicals)

14. phosphorylation of RBOHB by SDS2 complex
Inputs: Homologues of RBOHB
Outputs: Homologues of phosphorylated-RBOHB
Compartment: plasma membrane
Catalyst: phospho-phosphorylated-RLCK176 (Zm00001eb355810) [cytosol], protein kinase activity
Where:
  Homologues of RBOHB = any of RBOHB (Zm00001eb131620), RBOHB (Zm00001eb341260)
  phospho-phosphorylated-RLCK176 (Zm00001eb355810): with phosphorylated residue

15. fungal pathogen recognition step1 by LYP4
Inputs: LYP4 (Zm00001eb314660) [plasma membrane] + chitin [extracellular region]
Outputs: chitin:LYP4 [plasma membrane]

Participating genes (16): Zm00001eb002690, Zm00001eb016940, Zm00001eb029250, Zm00001eb037080, Zm00001eb110720, Zm00001eb131620, Zm00001eb136450, Zm00001eb147940, Zm00001eb278940, Zm00001eb284280, Zm00001eb314660, Zm00001eb329690, Zm00001eb330020, Zm00001eb341260, Zm00001eb355810, Zm00001eb394700